Organism: Acidovorax carolinensis NA2, genome GCF_002157165.1 (Betaproteobacteria); 2 of 3 orthologous groups of one pathway present.

- LipA, Lipoate synthase (COG0320; EC 2.8.1.8): CBP33_RS01450 (WP_086911071.1, 326 aa)
  [[Fe-S] cluster scaffold protein carrying a second [4Fe-4S](2+) cluster] + N(6)-octanoyl-L-lysyl-[protein] + 2 oxidized [2Fe-2S]-[ferredoxin] + 2 S-adenosyl-L-methionine + 4 H(+) = [[Fe-S] cluster scaffold protein] + N(6)-[(R)-dihydrolipoyl]-L-lysyl-[protein] + 4 Fe(3+) + 2 hydrogen sulfide + 2 5'-deoxyadenosine + 2 L-methionine + 2 reduced [2Fe-2S]-[ferredoxin]
- LipB, Lipoate-protein ligase B (COG0321; EC 2.3.1.181): CBP33_RS01455 (WP_086911072.1, 231 aa)
  octanoyl-[ACP] + L-lysyl-[protein] = N(6)-octanoyl-L-lysyl-[protein] + holo-[ACP] + H(+)
Not found in this genome: LplA (COG0095)

Pathway or system: Lipoate biosynthesis.
